Lipid metabolism > phytosterol biosynthesis > plant sterol pathway > cyclopropylsterol isomerase (CPI)
Citrus clementina, MapMan bin assignment (PLAZA 5.0)

Identifier: 5.5.1.8
Parent bin: Lipid metabolism > phytosterol biosynthesis > plant sterol pathway

Genes assigned to this bin (1):
- LOC18048020 (cycloeucalenol cycloisomerase)
